NAD(+) biosynthesis in Leptospira brenneri

Class: Cofactor biosynthesis. Proteins placed by automatic annotation (unreviewed entries).

Sub-pathway: iminoaspartate from L-aspartate (oxidase route)
Step 1 of 1: L-aspartate oxidase (EC 1.4.3.16). Genes: EHQ30_08055 (A0A2M9Y4E4)
  L-aspartate + O2 = iminosuccinate + H2O2 [RHEA:25876]

Sub-pathway: nicotinate D-ribonucleotide from quinolinate
Step 1 of 1: nicotinate-nucleotide diphosphorylase (carboxylating) (EC 2.4.2.19). Genes: nadC (EHQ30_00305, A0A2M9Y0I8)
  nicotinate beta-D-ribonucleotide + CO2 + diphosphate = quinolinate + 5-phospho-alpha-D-ribose 1-diphosphate + 2 H(+) [RHEA:12733]

Sub-pathway: deamido-NAD(+) from nicotinate D-ribonucleotide
Step 1 of 1: nicotinate-nucleotide adenylyltransferase (EC 2.7.7.18). Genes: nadD (EHQ30_16380, A0A2M9Y154)
  nicotinate beta-D-ribonucleotide + ATP + H(+) = deamido-NAD(+) + diphosphate [RHEA:22860]

Sub-pathway: NAD(+) from deamido-NAD(+) (L-Gln route)
Step 1 of 1: NAD(+) synthase (glutamine-hydrolyzing) (EC 6.3.5.1). Genes: nadE (EHQ30_14015, A0A5F1Z516)
  deamido-NAD(+) + L-glutamine + ATP + H2O = L-glutamate + AMP + diphosphate + NAD(+) + H(+) [RHEA:24384]

Not placed at a step:
Other members. Genes: nadA (EHQ30_07375, A0A5F1ZCH0)
